Organism: Setaria italica
Source: MapMan bin assignment (PLAZA 5.0)

Component (1):
Seita.9G518400

Component (2):
Seita.1G245700 Seita.9G381100

Component (1):
Seita.4G059300

Component (2):
Seita.2G289700, Seita.6G239500

Component (1):
Seita.8G194300

Component (2):
Seita.1G096200, Seita.3G174300

Component (1):
Seita.5G354800

MapMan bin: Protein homeostasis > ubiquitin-proteasome system > 26S proteasome > 20S core particle > alpha-type components
Identifier: 19.2.5.1.1
Parent bin: Protein homeostasis > ubiquitin-proteasome system > 26S proteasome > 20S core particle
Child terms with annotated genes: Protein homeostasis > ubiquitin-proteasome system > 26S proteasome > 20S core particle > alpha-type components > component alpha type-1 (1); Protein homeostasis > ubiquitin-proteasome system > 26S proteasome > 20S core particle > alpha-type components > component alpha type-2 (2); Protein homeostasis > ubiquitin-proteasome system > 26S proteasome > 20S core particle > alpha-type components > component alpha type-3 (1); Protein homeostasis > ubiquitin-proteasome system > 26S proteasome > 20S core particle > alpha-type components > component alpha type-4 (2); Protein homeostasis > ubiquitin-proteasome system > 26S proteasome > 20S core particle > alpha-type components > component alpha type-5 (1); Protein homeostasis > ubiquitin-proteasome system > 26S proteasome > 20S core particle > alpha-type components > component alpha type-6 (2); Protein homeostasis > ubiquitin-proteasome system > 26S proteasome > 20S core particle > alpha-type components > component alpha type-7 (1)
